KBase model GCF_001077715.1: Pyrimidine metabolism
Organism: Candidatus Coxiella mudrowiae
31 reactions and 26 genes.
The model file names no subsystems; reactions are grouped by the subsystem or pathway that their identifiers have in BiGG, VMH, KEGG or MetaCyc, so a group may be only a fragment of its pathway.

1. ATP:CMP phosphotransferase, EC 2.7.4.14, 2.7.4.25
   ATP + CMP + H+ <=> ADP + CDP  (cytosol)
   Genes: CleRt_RS03845

2. 2'-Deoxycytidine diphosphate:oxidized-thioredoxin 2'-oxidoreductase, EC 1.17.4.1
   CDP + trdrd => H2O + dCDP + trdox  (cytosol)
   Genes: CleRt_RS01540 or CleRt_RS01545

3. ATP:dCDP phosphotransferase, EC 2.7.4.6
   ATP + dCDP <=> ADP + dCTP  (cytosol)
   Genes: CleRt_RS05950

4. dCTP aminohydrolase, EC 3.5.4.13
   H2O + H+ + dCTP => NH3 + dUTP  (cytosol)
   Genes: CleRt_RS01115

5. ATP:dUDP phosphotransferase, EC 2.7.4.6
   ATP + dUDP <=> ADP + dUTP  (cytosol)
   Genes: CleRt_RS05950

6. dUTP nucleotidohydrolase, EC 3.6.1.19, 3.6.1.23
   H2O + dUTP => PPi + 2 H+ + dUMP  (cytosol)
   Genes: CleRt_RS06660

7. 2'-Deoxyuridine 5'-monophosphate phosphohydrolase, EC 3.1.3.5
   H2O + dUMP => Phosphate + Deoxyuridine  (cytosol)
   Genes: CleRt_RS04160 or CleRt_RS01140

8. deoxyuridine:orthophosphate 2-deoxy-D-ribosyltransferase, EC 2.4.2.1, 2.4.2.23, 2.4.2.3
   Phosphate + Deoxyuridine <=> Uracil + deoxyribose-1-phosphate  (cytosol)
   Genes: CleRt_RS00345 and CleRt_RS00330

9. uracil hydro-lyase (adding D-ribose 5-phosphate;pseudouridine-5'-phosphate-forming), EC 3.2.-.-, 4.2.1.70
   Uracil + ribose-5-phosphate => H2O + Pseudouridine 5'-phosphate  (cytosol)
   Genes: (CleRt_RS01965 and CleRt_RS05295) or (CleRt_RS03435 and CleRt_RS03670 and CleRt_RS02700 and CleRt_RS05210)

10. 5,10-Methylenetetrahydrofolate:dUMP C-methyltransferase, EC 2.1.1.45
   5-10-Methylenetetrahydrofolate + dUMP => dTMP + Dihydrofolate  (cytosol)
   Genes: CleRt_RS01570

11. Thymidylate 5'-phosphohydrolase, EC 3.1.3.35, 3.1.3.5
   H2O + dTMP => Phosphate + Thymidine  (cytosol)
   Genes: CleRt_RS04160

12. ATP:dTMP phosphotransferase, EC 2.7.4.12, 2.7.4.13, 2.7.4.9
   ATP + H+ + dTMP <=> ADP + dTDP  (cytosol)
   Genes: CleRt_RS03730

13. ATP:dTDP phosphotransferase, EC 2.7.4.6
   ATP + dTDP <=> ADP + TTP  (cytosol)
   Genes: CleRt_RS05950

14. ATP:dCMP phosphotransferase, EC 2.7.4.14, 2.7.4.25
   ATP + H+ + dCMP <=> ADP + dCDP  (cytosol)
   Genes: CleRt_RS03845

15. NADPH:oxidized-thioredoxin oxidoreductase, EC 1.6.4.5, 1.8.1.9
   NADPH + H+ + trdox <=> NADP + trdrd  (cytosol)
   Genes: CleRt_RS04260

16. 2'-Deoxyuridine 5'-diphosphate:oxidized-thioredoxin 2'-oxidoreductase, EC 1.17.4.1
   UDP + trdrd => H2O + dUDP + trdox  (cytosol)
   Genes: CleRt_RS01540 or CleRt_RS01545

17. ATP:CDP phosphotransferase, EC 2.7.4.6
   ATP + CDP <=> ADP + CTP  (cytosol)
   Genes: CleRt_RS05950

18. UTP:ammonia ligase(ADP-forming), EC 6.3.4.2
   ATP + NH3 + UTP <=> ADP + Phosphate + CTP + 2 H+  (cytosol)
   Genes: CleRt_RS01120

19. CTP aminohydrolase, EC 3.5.4.13
   H2O + CTP + H+ => NH3 + UTP  (cytosol)
   Genes: CleRt_RS01115

20. UTP:L-glutamine amido-ligase (ADP-forming), EC 6.3.4.2
   H2O + ATP + L-Glutamine + UTP => ADP + Phosphate + L-Glutamate + CTP + 2 H+  (cytosol)
   Genes: CleRt_RS01120

21. ATP:UDP phosphotransferase, EC 2.7.4.6
   ATP + UDP <=> ADP + UTP  (cytosol)
   Genes: CleRt_RS05950

22. 2'-Deoxycytidine 5'-monophosphate phosphohydrolase, EC 3.1.3.-, 3.1.3.5
   H2O + dCMP => Phosphate + Deoxycytidine  (cytosol)
   Genes: CleRt_RS04160

23. Orotidine-5'-phosphate:diphosphate phospho-alpha-D-ribosyl-transferase, EC 2.4.2.10
   PRPP + Orotate => PPi + H+ + Orotidylic acid  (cytosol)
   Genes: CleRt_RS06650

24. orotidine-5'-phosphate carboxy-lyase (UMP-forming), EC 4.1.1.23
   H+ + Orotidylic acid => CO2 + UMP  (cytosol)
   Genes: CleRt_RS03865

25. Uridine 5'-monophosphate phosphohydrolase, EC 3.1.3.5
   H2O + UMP => Phosphate + Uridine  (cytosol)
   Genes: CleRt_RS04160

26. ATP:UMP phosphotransferase, EC 2.7.4.14, 2.7.4.22, 2.7.4.4
   ATP + H+ + UMP => ADP + UDP  (cytosol)

27. (S)-Dihydroorotate amidohydrolase, EC 3.5.2.3
   H2O + S-Dihydroorotate <=> H+ + N-Carbamoyl-L-aspartate  (cytosol)
   Genes: CleRt_RS01080

28. Cytidine-5'-monophosphate phosphohydrolase, EC 3.1.3.5, 3.1.3.91
   H2O + CMP => Phosphate + Cytidine  (cytosol)
   Genes: CleRt_RS04160

29. ITP:cytidine 5'-phosphotransferase, EC 2.7.1.48
   ITP + Cytidine <=> CMP + H+ + IDP  (cytosol)
   Genes: CleRt_RS03845

30. hydrogen-carbonate:L-glutamine amido-ligase (ADP-forming, carbamate-phosphorylating), EC 6.3.5.5
   H2O + 2 ATP + L-Glutamine + H2CO3 => 2 ADP + Phosphate + L-Glutamate + 2 H+ + Carbamoylphosphate  (cytosol)
   Genes: CleRt_RS06060 and CleRt_RS06055

31. Carbamoyl-phosphate:L-aspartate carbamoyltransferase, EC 2.1.3.2
   L-Aspartate + Carbamoylphosphate => Phosphate + H+ + N-Carbamoyl-L-aspartate  (cytosol)
   Genes: CleRt_RS08115

Genes: CleRt_RS03845, CleRt_RS05950, CleRt_RS04160, CleRt_RS03865, CleRt_RS06650, CleRt_RS01080, CleRt_RS01965, CleRt_RS05295, CleRt_RS03435, CleRt_RS03670, CleRt_RS02700, CleRt_RS05210, CleRt_RS01120, CleRt_RS08115, CleRt_RS01115, CleRt_RS06060, CleRt_RS06055, CleRt_RS01540, CleRt_RS01545, CleRt_RS01140, CleRt_RS00345, CleRt_RS00330, CleRt_RS06660, CleRt_RS03730, CleRt_RS04260, CleRt_RS01570